Phosphatidylinositol phosphate biosynthesis in Xenopus laevis

Class: Phospholipid metabolism. Proteins placed by automatic annotation (unreviewed entries).

Member: phosphatidylinositol-4,5-bisphosphate 3-kinase (EC 2.7.1.153). Genes: Q9PTE5, LOC108711184 (A0A8J1MN31)
  a 1,2-diacyl-sn-glycero-3-phospho-(1D-myo-inositol-4,5-bisphosphate) + ATP = a 1,2-diacyl-sn-glycero-3-phospho-(1D-myo-inositol-3,4,5-trisphosphate) + ADP + H(+) [RHEA:21292]
Member: phosphatidylinositol-4,5-bisphosphate 3-kinase (EC 2.7.1.153); non-specific serine/threonine protein kinase (EC 2.7.11.1); phosphatidylinositol 3-kinase (EC 2.7.1.137); phosphatidylinositol-4-phosphate 3-kinase (EC 2.7.1.154). Genes: pik3cg.S (A0A1L8GTX9)
  a 1,2-diacyl-sn-glycero-3-phospho-(1D-myo-inositol-4,5-bisphosphate) + ATP = a 1,2-diacyl-sn-glycero-3-phospho-(1D-myo-inositol-3,4,5-trisphosphate) + ADP + H(+) [RHEA:21292]
  L-seryl-[protein] + ATP = O-phospho-L-seryl-[protein] + ADP + H(+) [RHEA:17989]
  a 1,2-diacyl-sn-glycero-3-phospho-(1D-myo-inositol) + ATP = a 1,2-diacyl-sn-glycero-3-phospho-(1D-myo-inositol-3-phosphate) + ADP + H(+) [RHEA:12709]
  a 1,2-diacyl-sn-glycero-3-phospho-(1D-myo-inositol 4-phosphate) + ATP = a 1,2-diacyl-sn-glycero-3-phospho-(1D-myo-inositol-3,4-bisphosphate) + ADP + H(+) [RHEA:18373]
Member: phosphatidylinositol-4,5-bisphosphate 3-kinase (EC 2.7.1.153); non-specific serine/threonine protein kinase (EC 2.7.11.1); phosphatidylinositol 3-kinase (EC 2.7.1.137). Genes: pik3ca.L (A0A8J1KR78)
  a 1,2-diacyl-sn-glycero-3-phospho-(1D-myo-inositol-4,5-bisphosphate) + ATP = a 1,2-diacyl-sn-glycero-3-phospho-(1D-myo-inositol-3,4,5-trisphosphate) + ADP + H(+) [RHEA:21292]
  L-seryl-[protein] + ATP = O-phospho-L-seryl-[protein] + ADP + H(+) [RHEA:17989]
  a 1,2-diacyl-sn-glycero-3-phospho-(1D-myo-inositol) + ATP = a 1,2-diacyl-sn-glycero-3-phospho-(1D-myo-inositol-3-phosphate) + ADP + H(+) [RHEA:12709]
  1-octadecanoyl-2-(5Z,8Z,11Z,14Z)-eicosatetraenoyl-sn-glycero-3-phospho-1D-myo-inositol 4,5-bisphosphate + ATP = 1-octadecanoyl-2-(5Z,8Z,11Z,14Z-eicosatetraenoyl)-sn-glycero-3-phospho-(1D-myo-inositol 3,4,5-triphosphate) + ADP + H(+) [RHEA:43396]
  1,2-dioctanoyl-sn-glycero-3-phospho-(1D-myo-inositol-4,5-bisphosphate) + ATP = 1,2-dioctanoyl-sn-glycero-3-phospho-(1D-myo-inositol-3,4,5-trisphosphate) + ADP + H(+) [RHEA:55632]
Member: phosphatidylinositol-4,5-bisphosphate 3-kinase (EC 2.7.1.153); non-specific serine/threonine protein kinase (EC 2.7.11.1). Genes: pik3cb.L (A0A1L8GB27)
  a 1,2-diacyl-sn-glycero-3-phospho-(1D-myo-inositol-4,5-bisphosphate) + ATP = a 1,2-diacyl-sn-glycero-3-phospho-(1D-myo-inositol-3,4,5-trisphosphate) + ADP + H(+) [RHEA:21292]
  L-seryl-[protein] + ATP = O-phospho-L-seryl-[protein] + ADP + H(+) [RHEA:17989]
  1-octadecanoyl-2-(5Z,8Z,11Z,14Z)-eicosatetraenoyl-sn-glycero-3-phospho-1D-myo-inositol 4,5-bisphosphate + ATP = 1-octadecanoyl-2-(5Z,8Z,11Z,14Z-eicosatetraenoyl)-sn-glycero-3-phospho-(1D-myo-inositol 3,4,5-triphosphate) + ADP + H(+) [RHEA:43396]
